A KEGG organism pathway
Organism: Cohnella cholangitidis (Prokaryotes > Bacteria > Bacilli > Cohnella)
Derived from the reference map by orthology, which does not show that the pathway is active here.
Only part of this genome's gene assignments is listed here.

Interactions and regulation (reference wiring, genes placed by orthology):
  Key: -> activation, -| inhibition, => induced expression, =| repressed expression, --- binding, -+- dissociation, ..> indirect effect, -/- lost interaction, ... state change.
  Sulfate/Thiosulfate is linked to cysT (relation type not given)
  Orthophosphate is linked to the complex of pstB + pstA + pstC (relation type not given)
  Orthophosphoric monoester is linked to phnE (relation type not given)
  Taurine is linked to FPL14_22950 [tauC] (relation type not given)
  Alkanesulfonate is linked to FPL14_12065 [ssuA] (relation type not given)
  Molybdate is linked to the complex of modB + modA (relation type not given)
  L-Cystine is linked to FPL14_15390 [tcyA] (relation type not given)
  L-Arginine/L-Lysine/L-Histidine is linked to FPL14_15250 [artR] (relation type not given)
  Maltose/Maltodextrin is linked to the complex of ugpC + FPL14_18855 [malE] (relation type not given)
  Betaine/Choline/L-Proline is linked to FPL14_25460 [proX] (relation type not given)
  Galactose oligosaccharide/Cyclomaltodextrin/Maltodextrin is linked to the complex of ugpC + FPL14_12595 [ganQ]/FPL14_18845 [ganQ]/FPL14_22815 [ganQ] + FPL14_04950 [ganP] group (FPL14_04950 [ganP], FPL14_17400 [ganP], FPL14_19365 [ganP], FPL14_22810 [ganP]) + FPL14_04955 [cycB]/FPL14_19360 [cycB]/FPL14_22805 [cycB] (relation type not given)
  Melibiose/Raffinose/Isomaltotriose is linked to the complex of ugpC + FPL14_06735 [msmG] group (FPL14_06735 [msmG], FPL14_08230 [msmG], FPL14_17080 [msmG], FPL14_18935 [msmG], FPL14_21025 [msmG], FPL14_25860 [msmG]) + FPL14_19780 [msmE] (relation type not given)
  Mannitol/D-Sorbitol is linked to ugpC (relation type not given)
  D-Methionine is linked to FPL14_22280 [metN] (relation type not given)
  Urea is linked to the complex of urtE + urtD + urtC + urtB (relation type not given)
  Sucrose/Maltose/alpha,alpha-Trehalose is linked to ugpC (relation type not given)
  Aldotetraouronic acid is linked to the complex of FPL14_07020 [lplC]/FPL14_28990 [lplC] + FPL14_05170 [lplB]/FPL14_09080 [lplB]/FPL14_28985 [lplB] + FPL14_05155 [lplA] group (FPL14_05155 [lplA], FPL14_06845 [lplA], FPL14_07015 [lplA], FPL14_08905 [lplA], FPL14_10105 [lplA], FPL14_12330 [lplA], FPL14_16785 [lplA], FPL14_17555 [lplA], FPL14_17580 [lplA], FPL14_17915 [lplA], FPL14_18015 [lplA], FPL14_18365 [lplA], FPL14_21780 [lplA], FPL14_22405 [lplA], FPL14_24515 [lplA], FPL14_24880 [lplA], FPL14_26245 [lplA], FPL14_26260 [lplA], FPL14_27820 [lplA], FPL14_28975 [lplA]) (relation type not given)
  Oligopeptide is linked to FPL14_04770 [oppA] (relation type not given)
  N-Acetyl-D-glucosamine is linked to the complex of FPL14_22640 [ngcG] + FPL14_16000 [ngcF] (relation type not given)
  Cellobiose is linked to ugpC (relation type not given)
  alpha-1,5-L-Arabinobiose/alpha-1,5-L-Arabinotriose/alpha-1,5-L-Arabinotetraose is linked to ugpC (relation type not given)
  Chitobiose is linked to the complex of FPL14_15550 [dasC] + ugpC (relation type not given)
  D-Glucose/D-Mannose is linked to ugpC (relation type not given)
  Adenosine/Inosine/Uridine is linked to the complex of FPL14_10145 [nupC] + FPL14_13945 [nupB] (relation type not given)
  Zinc cation is linked to the complex of FPL14_28930 [znuC] + FPL14_28920 [znuA] (relation type not given)
  Zinc cation/Manganese/Fe2+ is linked to the complex of FPL14_06535 [troD] + FPL14_06540 [troC] (relation type not given)
  D-Xylose is linked to xylF (relation type not given)
  AI-2/D-Ribose/D-Xylose is linked to FPL14_19845 [rbsB]/FPL14_20625 [rbsB]/FPL14_25720 [rbsB] (relation type not given)
  Cobalt ion is linked to the complex of cbiQ + FPL14_12820 [cbiM] (relation type not given)
  Nickel is linked to the complex of cbiQ + FPL14_12820 [cbiM] (relation type not given)
  D-Rhamnose is linked to rhaS (relation type not given)
  Biotin is linked to FPL14_01840 [ecfA1] (relation type not given)
  myo-Inositol is linked to FPL14_22230 [inositol transport system permease protein] (relation type not given)

Genes:
  FPL14_25460: ABC transporter permease subunit [K02002]
  FPL14_12820: energy-coupling factor ABC transporter permease [K02007]
  cbiQ (FPL14_12830): cobalt/nickel transport system permease protein [K02008]
  cbiQ (FPL14_14365): cobalt/nickel transport system permease protein [K02008]
  modB (FPL14_01205): molybdate transport system permease protein [K02018]
  modA (FPL14_01210): molybdate transport system substrate-binding protein [K02020]
  pstB (FPL14_05505): phosphate transport system ATP-binding protein [K02036; EC 7.3.2.1]
  pstC (FPL14_05515): phosphate transport system permease protein [K02037]
  pstC (FPL14_05530): phosphate transport system permease protein [K02037]
  pstA (FPL14_05510): phosphate transport system permease protein [K02038]
  pstA (FPL14_05525): phosphate transport system permease protein [K02038]
  phnE (FPL14_08095): phosphonate transport system permease protein [K02042]
  phnE (FPL14_08100): phosphonate transport system permease protein [K02042]
  cysT (FPL14_06385): sulfate/thiosulfate transport system permease protein [K02046]
  cysT (FPL14_21055): sulfate/thiosulfate transport system permease protein [K02046]
  FPL14_22280: methionine ABC transporter ATP-binding protein [K02071]
  FPL14_15390: amino acid ABC transporter substrate-binding protein [K02424]
  ftsE (FPL14_10935): cell division transport system ATP-binding protein [K09812]
  FPL14_28920: zinc ABC transporter substrate-binding protein [K09815]
  FPL14_28930: metal ABC transporter ATP-binding protein [K09817; EC 7.2.2.20]
  FPL14_18855: maltose ABC transporter substrate-binding protein [K10108]
  ugpC (FPL14_16385): multiple sugar transport system ATP-binding protein [K10112; EC 7.5.2.-]
  FPL14_19780: extracellular solute-binding protein [K10117]
  FPL14_06735: carbohydrate ABC transporter permease [K10119]
  FPL14_08230: carbohydrate ABC transporter permease [K10119]
  FPL14_17080: carbohydrate ABC transporter permease [K10119]
  FPL14_18935: carbohydrate ABC transporter permease [K10119]
  FPL14_21025: carbohydrate ABC transporter permease [K10119]
  FPL14_25860: carbohydrate ABC transporter permease [K10119]
  FPL14_16000: sugar ABC transporter permease [K10201]
  FPL14_22640: carbohydrate ABC transporter permease [K10202]
  FPL14_19845: sugar ABC transporter substrate-binding protein [K10439]
  FPL14_20625: ABC transporter substrate-binding protein [K10439]
  FPL14_25720: substrate-binding domain-containing protein [K10439]
  xylF (FPL14_07860): D-xylose transport system substrate-binding protein [K10543]
  FPL14_07845: sugar ABC transporter permease [K10547]
  rhaS (FPL14_17165): rhamnose transport system substrate-binding protein [K10559]
  FPL14_06540: metal ABC transporter permease [K11708]
  FPL14_06535: metal ABC transporter permease [K11709]
  urtB (FPL14_14335): urea transport system permease protein [K11960]
  urtC (FPL14_14340): urea transport system permease protein [K11961]
  urtD (FPL14_14345): urea transport system ATP-binding protein [K11962]
  urtE (FPL14_14350): urea transport system ATP-binding protein [K11963]
  FPL14_22950: ABC transporter permease [K15552]
  FPL14_12065: sulfonate ABC transporter substrate-binding protein [K15553]
  FPL14_04770: peptide ABC transporter substrate-binding protein [K15580]
  FPL14_04955: extracellular solute-binding protein [K15770]
  FPL14_19360: maltose ABC transporter substrate-binding protein [K15770]
  FPL14_22805: maltose ABC transporter substrate-binding protein [K15770]
  FPL14_04950: sugar ABC transporter permease [K15771]
  FPL14_17400: sugar ABC transporter permease [K15771]
  FPL14_19365: sugar ABC transporter permease [K15771]
  FPL14_22810: sugar ABC transporter permease [K15771]
  FPL14_12595: sugar ABC transporter permease [K15772]
  FPL14_18845: sugar ABC transporter permease [K15772]
  FPL14_22815: sugar ABC transporter permease [K15772]
  FPL14_01840: ABC transporter ATP-binding protein [K16786; EC 7.-.-.-]
  FPL14_22230: ribose ABC transporter permease [K17214]
  FPL14_05155: ABC transporter substrate-binding protein [K17318]
  FPL14_06845: DUF3502 domain-containing protein [K17318]
  FPL14_07015: ABC transporter substrate-binding protein [K17318]
  FPL14_08905: extracellular solute-binding protein [K17318]
  FPL14_10105: ABC transporter substrate-binding protein [K17318]
  FPL14_12330: extracellular solute-binding protein [K17318]
  FPL14_16785: extracellular solute-binding protein [K17318]
  FPL14_17555: extracellular solute-binding protein [K17318]
  FPL14_17580: extracellular solute-binding protein [K17318]
  FPL14_17915: extracellular solute-binding protein [K17318]
  FPL14_18015: extracellular solute-binding protein [K17318]
  FPL14_18365: extracellular solute-binding protein [K17318]
  FPL14_21780: extracellular solute-binding protein [K17318]
  FPL14_22405: extracellular solute-binding protein [K17318]
  FPL14_24515: extracellular solute-binding protein [K17318]
  FPL14_24880: ABC transporter substrate-binding protein [K17318]
  FPL14_26245: extracellular solute-binding protein [K17318]
  FPL14_26260: extracellular solute-binding protein [K17318]
  FPL14_27820: extracellular solute-binding protein [K17318]
  FPL14_28975: ABC transporter substrate-binding protein [K17318]
  FPL14_05170: sugar ABC transporter permease [K17319]
  FPL14_09080: sugar ABC transporter permease [K17319]
  FPL14_28985: sugar ABC transporter permease [K17319]
  FPL14_07020: carbohydrate ABC transporter permease [K17320]
  FPL14_28990: carbohydrate ABC transporter permease [K17320]
  FPL14_15550: N,N'-diacetylchitobiose transport system permease protein [K17331]
  FPL14_17700: ABC transporter ATP-binding protein [K18887]
  lsa (FPL14_00200): lincosamide and streptogramin A transport system ATP-binding/permease protein [K19350]
  FPL14_15250: amino acid ABC transporter ATP-binding protein [K23060; EC 7.4.2.1]
  FPL14_06390: sulfate ABC transporter substrate-binding protein [K23163]
  FPL14_09300: sulfate ABC transporter substrate-binding protein [K23163]
  FPL14_21070: sulfate ABC transporter substrate-binding protein [K23163]
  FPL14_13945: ABC transporter permease [K23535]
  FPL14_10145: ABC transporter permease [K23536]

This pathway is ABC transporters - Cohnella cholangitidis.
KEGG pathway cchl02010
Class: Environmental Information Processing > Membrane transport
